MapMan bin: Cell wall organisation > hemicellulose > mixed-linked glucan > D-glucan synthase (CSLH)
Species: Saccharum spontaneum
Database: MapMan bin assignment (PLAZA 5.0)
Identifier: 21.2.4.2
Parent bin: Cell wall organisation > hemicellulose > mixed-linked glucan

Genes assigned to this bin (6):
Sspon.05G0011450-2C, Sspon.04G0006490-1A, Sspon.05G0025810-1B, Sspon.05G0025820-1B, Sspon.05G0011400-2B, Sspon.05G0011400-3C
